plasmalogen biosynthesis I (aerobic) in Laminaria digitata
Subsystem of phaeogem Laminaria digitata MALE, a genome-scale metabolic model of Laminaria digitata. It holds 11 reactions and 55 genes.

1. acyl-CoA:glycerone-phosphate O-acyltransferase
   a long-chain fatty acyl-CoA + glycerone phosphate => a 1-long-chain acyl-glycerone 3-phosphate + CoA  (cytosol)
   Genes: (L_digitata_M_contig4760_2_1) or (L_digitata_M_contig10128_2_1) or (L_digitata_M_contig75273_1_1 and L_digitata_M_contig98503_1_1) or (L_digitata_M_contig88795_1_1) or (L_digitata_M_contig141907_1_1 and L_digitata_M_contig88795_1_1) or (L_digitata_M_contig75273_1_1) or (L_digitata_M_contig98503_1_1) or (L_digitata_M_contig141907_1_1 and L_digitata_M_contig98503_1_1 and L_digitata_M_contig88795_1_1 and L_digitata_M_contig75273_1_1)

2. 1-acyl-glycerone-3-phosphate:long-chain-alcohol O-3-phospho-2-oxopropanyltransferase
   a 1-long-chain acyl-glycerone 3-phosphate + a long-chain fatty alcohol => a 1-alkyl-glycerone 3-phosphate + a long-chain fatty acid + H+  (cytosol)
   Genes: (L_digitata_M_contig20232_1_1 and L_digitata_M_contig3672_3_1 and L_digitata_M_contig88460_1_1 and L_digitata_M_contig127700_1_1 and L_digitata_M_contig132583_1_1 and L_digitata_M_contig57343_1_1 and L_digitata_M_contig57343_2_1 and L_digitata_M_contig61838_1_1 and L_digitata_M_contig3949_2_1 and L_digitata_M_contig119978_1_1) or (L_digitata_M_contig3672_3_1 and L_digitata_M_contig88460_1_1 and L_digitata_M_contig127700_1_1 and L_digitata_M_contig132583_1_1 and L_digitata_M_contig57343_1_1 and L_digitata_M_contig57343_2_1 and L_digitata_M_contig61838_1_1 and L_digitata_M_contig3949_2_1 and L_digitata_M_contig119978_1_1) or (L_digitata_M_contig20232_1_1) or (L_digitata_M_contig3672_3_1) or (L_digitata_M_contig3949_2_1) or (L_digitata_M_contig119978_1_1) or (L_digitata_M_contig127700_1_1)

3. acyl/alkyl-DHAP reductase
   H+ + a 1-alkyl-glycerone 3-phosphate + NADPH => a 1-alkyl-sn-glycerol 3-phosphate + NADP+  (cytosol)
   Genes: L_digitata_M_contig5255_5_2

4. ATP:choline phosphotransferase
   choline + ATP => H+ + phosphocholine + ADP  (cytosol)
   Genes: (L_digitata_M_contig37485_1_1) or (L_digitata_M_contig11780_1_1) or (L_digitata_M_contig7619_2_1) or (L_digitata_M_contig891_3_1 and L_digitata_M_contig21500_1_1 and L_digitata_M_contig4098_1_1 and L_digitata_M_contig60397_1_1) or (L_digitata_M_contig2046_2_1) or (L_digitata_M_contig7972_1_4) or (L_digitata_M_contig891_3_1) or (L_digitata_M_contig115235_1_1 and L_digitata_M_contig7619_2_1) or (L_digitata_M_contig26120_2_1 and L_digitata_M_contig8435_4_1)

5. CTP:choline-phosphate cytidylyltransferase
   CTP + phosphocholine + H+ => CDP-choline + diphosphate  (cytosol)
   Genes: (L_digitata_M_contig9024_1_1) or (L_digitata_M_contig26610_1_1) or (L_digitata_M_contig119167_1_1 and L_digitata_M_contig59150_1_1 and L_digitata_M_contig68759_1_1 and L_digitata_M_contig110086_1_1)

6. diacylglycerol cholinephosphotransferase
   a 2-acyl-1-alkyl-sn-glycerol + CDP-choline => a plasmanylcholine + CMP + H+  (cytosol)
   Genes: (L_digitata_M_contig99175_1_1) or (L_digitata_M_contig12507_3_1) or (L_digitata_M_contig99175_1_1 and L_digitata_M_contig12507_3_1) or (L_digitata_M_contig12224_3_1)

7. ATP:ethanolamine O-phosphotransferase
   ethanolamine + ATP => H+ + O-phosphoethanolamine + ADP  (cytosol)
   Genes: (L_digitata_M_contig37485_1_1) or (L_digitata_M_contig7972_1_4) or (L_digitata_M_contig11780_1_1) or (L_digitata_M_contig7619_2_1) or (L_digitata_M_contig26120_2_1 and L_digitata_M_contig8435_4_1) or (L_digitata_M_contig2046_2_1) or (L_digitata_M_contig115235_1_1 and L_digitata_M_contig7619_2_1) or (L_digitata_M_contig891_3_1 and L_digitata_M_contig21500_1_1 and L_digitata_M_contig4098_1_1 and L_digitata_M_contig60397_1_1) or (L_digitata_M_contig891_3_1)

8. CTP:ethanolamine-phosphate cytidylyltransferase
   H+ + O-phosphoethanolamine + CTP => CDP-ethanolamine + diphosphate  (cytosol)
   Genes: L_digitata_M_contig141_1_2 and L_digitata_M_contig5637_4_1

9. RXN-17731
   CDP-ethanolamine + a 2-acyl-1-alkyl-sn-glycerol => CMP + H+ + a plasmanylethanolamine  (cytosol)
   Genes: (L_digitata_M_contig9667_4_1) or (L_digitata_M_contig12224_3_1) or (L_digitata_M_contig21640_1_1 and L_digitata_M_contig12224_3_1)

10. RXN-17730
   a 2-acyl-1-alkyl-sn-glycerol 3-phosphate + H2O => a 2-acyl-1-alkyl-sn-glycerol + phosphate  (cytosol)
   Genes: (L_digitata_M_contig16068_2_1 and L_digitata_M_contig21847_1_1 and L_digitata_M_contig86812_1_1) or (L_digitata_M_contig8637_7_1) or (L_digitata_M_contig43857_2_1 and L_digitata_M_contig16068_3_1) or (L_digitata_M_contig3216_1_1) or (L_digitata_M_contig95836_1_1) or (L_digitata_M_contig2262_1_1) or (L_digitata_M_contig5753_2_2) or (L_digitata_M_contig35306_1_1) or (L_digitata_M_contig38435_1_1)

11. RXN-17734
   a plasmenylethanolamine + H2O => a 2-acyl-1-Z-alk-1-enyl-sn-glycerol + O-phosphoethanolamine + H+  (cytosol)
   Genes: L_digitata_M_contig37722_1_1